Organism: Bacteroides faecium. Proteins placed by automatic annotation (unreviewed entries).

Sub-pathway: CMP-3-deoxy-D-manno-octulosonate from 3-deoxy-D-manno-octulosonate and CTP
Step 1 of 1: 3-deoxy-manno-octulosonate cytidylyltransferase (EC 2.7.7.38). Genes: kdsB (BacF7301_18860, A0A6H0KS25)
  3-deoxy-alpha-D-manno-oct-2-ulosonate + CTP = CMP-3-deoxy-beta-D-manno-octulosonate + diphosphate [RHEA:23448]

Pathway: CMP-3-deoxy-D-manno-octulosonate biosynthesis (nucleotide-sugar biosynthesis) in Bacteroides faecium.
